TEX11: predicted functional interactions
Reactome functional interaction network. Organism: Homo sapiens.

TEX11 has a predicted functional interaction (classifier score) with SHOC1 (0.91), SYCP2 (0.88), TCHP (0.93).